UDP-N-acetyl-alpha-D-glucosamine biosynthesis in Penicillium flavigenum

Class: Nucleotide-sugar biosynthesis. Proteins placed by automatic annotation (unreviewed entries).

Sub-pathway: N-acetyl-alpha-D-glucosamine 1-phosphate from alpha-D-glucosamine 6-phosphate (route I)
Step 1 of 2: glucosamine-phosphate N-acetyltransferase (EC 2.3.1.4). Genes: PENFLA_c008G07536 (A0A1V6THG4)
  D-glucosamine 6-phosphate + acetyl-CoA = N-acetyl-D-glucosamine 6-phosphate + CoA + H(+) [RHEA:10292]
Step 2 of 2: phosphoacetylglucosamine mutase (EC 5.4.2.3). Genes: PENFLA_c037G10669 (A0A1V6SL03)
  N-acetyl-alpha-D-glucosamine 1-phosphate = N-acetyl-D-glucosamine 6-phosphate [RHEA:23804]
